# Protein export - Ruminococcus albus
KEGG pathway ral03060
Organism: Ruminococcus albus (Prokaryotes > Bacteria > Clostridia > Ruminococcus)
The steps and any description are KEGG's general ones. This genome's genes are matched to them by orthology.
Only part of this genome's gene assignments is listed here.
Class: Genetic Information Processing > Folding, sorting and degradation

The protein export is the active transport of proteins from the cytoplasm to the exterior of the cell, or to the periplasmic compartment in Gram-negative bacteria. The sec dependent pathway is the general protein export system that transports newly synthesized proteins into or across the cell membrane. The translocation channel is formed from a conserved trimeric membrane protein complex, called the Sec61/SecY complex. The twin-arginine translocation (Tat) pathway is another protein transport system that transports folded proteins in bacteria, archaea, and chloroplasts. Many Tat systems comprise three functionally different membrane proteins, TatA, TatB, and TatC, but TatA and TatE seem to have overlapping functions, with TatA having by far the more important role.

Genes:
* ffs (Rumal_R0031): signal recognition particle 4.5S RNA [K01983]
* Rumal_0017: preprotein translocase, SecA subunit [K03070; EC 7.4.2.8]
* Rumal_0569: preprotein translocase, SecG subunit [K03075]
* Rumal_0612: signal peptidase I [K03100; EC 3.4.21.89]
* Rumal_3752: signal peptidase I [K03100; EC 3.4.21.89]
* Rumal_3753: signal peptidase I [K03100; EC 3.4.21.89]
* Rumal_1986: lipoprotein signal peptidase [K03101; EC 3.4.23.36]
* Rumal_0417: signal recognition particle protein [K03106; EC 3.6.5.4]
* Rumal_1722: hypothetical protein [K13280; EC 3.4.21.89]
* Rumal_2279: peptidase S26B, signal peptidase [K13280; EC 3.4.21.89]
